MapMan bin: Nucleotide metabolism > purines > extracellular ATP > apyrase (APY)
Species: Cucumis sativus
Database: MapMan bin assignment (MapMan store resource 536)
Identifier: 6.1.6.2
Parent bin: Nucleotide metabolism > purines > extracellular ATP

Genes assigned to this bin (1):
- csav3_2g010660
